L-glutamine biosynthesis III

Organism: Zea mays Oh7B
Source: MaizeGDB_E2P2_Oh7B E2P2 pathway table (computationally predicted pathway/genome database)

Reactions in order:
1. pyruvate + phosphate + ATP <=> H+ + phosphoenolpyruvate + AMP + diphosphate (EC 2.7.9.1; PYRUVATEORTHOPHOSPHATE-DIKINASE-RXN)
   enzyme: pyruvate, phosphate dikinase, encoded by Zm00038ab294350, Zm00038ab294360, Zm00038ab357900
2. phosphoenolpyruvate + hydrogen carbonate => phosphate + oxaloacetate (EC 4.1.1.31; PEPCARBOX-RXN)
   enzyme: phosphoenolpyruvate carboxylase, encoded by Zm00038ab129110, Zm00038ab208050, Zm00038ab243440, Zm00038ab279500, Zm00038ab316770, Zm00038ab361080, Zm00038ab379230, Zm00038ab399790, Zm00038ab429800, Zm00038ab439380
3. acetyl-CoA + H2O + oxaloacetate => citrate + coenzyme A + H+ (EC 2.3.3.3, 2.3.3.16, 2.3.3.1; CITSYN-RXN)
   enzyme: citrate (Re)-synthase, encoded by Zm00038ab209590, Zm00038ab209600, Zm00038ab241040, Zm00038ab244100
4. citrate <=> cis-aconitate + H2O (EC 4.2.1.3; ACONITATEDEHYDR-RXN)
   no enzyme is linked to this step in the database
5. cis-aconitate + H2O <=> D-threo-isocitrate (EC 4.2.1.3; ACONITATEHYDR-RXN)
   no enzyme is linked to this step in the database
6. D-threo-isocitrate + NADP+ <=> 2-oxoglutarate + CO2 + NADPH (EC 1.1.1.42; ISOCITDEH-RXN)
   enzyme: isocitrate dehydrogenase (NADP(+)), encoded by Zm00038ab079760, Zm00038ab161180, Zm00038ab197070, Zm00038ab293140, Zm00038ab303230, Zm00038ab331830, Zm00038ab367780, Zm00038ab401090
7. NAD+ + D-threo-isocitrate => 2-oxoglutarate + NADH + CO2 (EC 1.1.1.286, 1.1.1.41; ISOCITRATE-DEHYDROGENASE-NAD+-RXN)
   enzyme: isocitrate--homoisocitrate dehydrogenase, encoded by Zm00038ab131530, Zm00038ab186320, Zm00038ab200370, Zm00038ab250920, Zm00038ab340450, Zm00038ab420920, Zm00038ab435750
   follows step 5
8. 2-oxoglutarate + L-glutamine + 2 reduced ferredoxin [iron-sulfur] cluster + 2 H+ => 2 L-glutamate + 2 oxidized ferredoxin [iron-sulfur] cluster (EC 1.4.7.1; GLUTAMATE-SYNTHASE-FERREDOXIN-RXN)
   enzyme: glutamate synthase (ferredoxin), encoded by Zm00038ab337360
   follows step 6
9. ammonium + L-glutamate + ATP => H+ + L-glutamine + ADP + phosphate (EC 6.3.1.2; GLUTAMINESYN-RXN)
   enzyme: glutamine synthetase, encoded by Zm00038ab009460, Zm00038ab048510, Zm00038ab056660, Zm00038ab193290, Zm00038ab258800, Zm00038ab309680, Zm00038ab416470, Zm00038ab443350

Genes (41): Zm00038ab294350, Zm00038ab294360, Zm00038ab357900, Zm00038ab129110, Zm00038ab208050, Zm00038ab243440, Zm00038ab279500, Zm00038ab316770, Zm00038ab361080, Zm00038ab379230, Zm00038ab399790, Zm00038ab429800, Zm00038ab439380, Zm00038ab209590, Zm00038ab209600, Zm00038ab241040, Zm00038ab244100, Zm00038ab079760, Zm00038ab161180, Zm00038ab197070, Zm00038ab293140, Zm00038ab303230, Zm00038ab331830, Zm00038ab367780, Zm00038ab401090, Zm00038ab131530, Zm00038ab186320, Zm00038ab200370, Zm00038ab250920, Zm00038ab340450, Zm00038ab420920, Zm00038ab435750, Zm00038ab337360, Zm00038ab009460, Zm00038ab048510, Zm00038ab056660, Zm00038ab193290, Zm00038ab258800, Zm00038ab309680, Zm00038ab416470, Zm00038ab443350

Identifier: PWY-6549
Synonyms: L-glutamine biosynthesis (nitrogen remobilization from senescing leaves); glutamine biosynthesis (nitrogen remobilization from senescing leaves)
Pathway class: L-glutamine Biosynthesis
Linked pathways: pyruvate -> L-alanine degradation III
Evidence in the reference record: experimental
References: PMID 20202167

Summary (from the reference record of this pathway):
General Background In plants, the protein levels in seeds influence seed survival in natural settings and help determine the seeds' nutritional value and processing properties when they are grown for human and animal consumption. A large fraction of this protein content may be derived from the remobilization of nitrogen from proteins in senescing leaves [PMID 11244107, 16690166, 17244043]. This nitrogen can be transported in the form of amino acids, prinicipally glutamine, through the phloem. Improving the efficiency of this process could lead to the production of seed-based crops with higher protein levels [PMID 20202167]. One of the enzymes in this pathway, pyruvate, orthodiphosphate dikinase (PPDK), plays a prominent role in photosynthesis in C4 plants such as Zea mays (maize), yet it is also expressed in C3 plants, such as Arabidopsis thaliana col. This pathway may help to explain the physiological function of PPDK in C3 plants [PMID 20202167]. Interestingly, in all plant species studied to date, both a cytosolic and a chloroplastic isoform of the PPDK enzyme are generated from alternative promoters upstream of the same chromosomal locus. Over-expression of the cytosolic form of this enzyme in Arabidopsis during senescence can lead to an increase in seed weight and seed nitrogen content indicating that this form of the enzyme may be important for nitrogen remobilization [PMID 20202167]. About This Pathway Portions of this pathway likely occurs in several subcellular compartments, notably, the cytosol, mitochondria, and chloroplast. The pyruvate that initally feeds into this pathway may be derived from the deamination of some amino acids, such as threonine, glycine, serine, alanine, and cysteine. Starting with pyruvate, after the sequential activities of cytosolic PPDK and PEP carboxylase, the oxaloacetate (OAA) produced can flow into the TCA cycle in the mitochondria where it can be converted to citrate. The citrate may be metabolized in the mitochondria or the cytosol by aconitase. The subsequent transformation of isocitrate into 2-oxoglutarate can be catalyzed by NAD+-dependent isocitrate dehydrogenase in the mitochondria [PMID 16527867] or by NADP+-dependent isocitrate dehydrogenase in the cytosol [PMID 20199623, 20202167]. In the chloroplast, this 2-oxoglutarate carbon skeleton can then be transformed into a nitrogen-transporting amino acid by the activities of glutamate synthase and glutamine synthase. The resulting L-glutamine can then be exported to seeds through the phloem [PMID 20202167].
